Glyoxylate cycle in Ornithinimicrobium avium

Class: Carbohydrate metabolism. Proteins placed by automatic annotation (unreviewed entries).

Sub-pathway: (S)-malate from isocitrate
Step 2 of 2: malate synthase (EC 2.3.3.9). Genes: aceB (DV701_01145, A0A345NIV6)
  glyoxylate + acetyl-CoA + H2O = (S)-malate + CoA + H(+) [RHEA:18181]
